Ribosome 30S subunit in Allorhizobium ampelinum S4

Genome GCF_000016285.1 (Alphaproteobacteria); 21 of 21 orthologous groups present.

- RpsA, Ribosomal protein S1 (COG0539): AVI_RS00815 (WP_041696077.1, 567 aa)
- RpsB, Ribosomal protein S2 (COG0052): AVI_RS09930 (WP_041696674.1, 255 aa)
- RpsC, Ribosomal protein S3 (COG0092): AVI_RS07215 (WP_041696471.1, 237 aa)
- RpsD, Ribosomal protein S4 or related protein (COG0522): AVI_RS07530 (WP_015915804.1, 205 aa)
- RpsE, Ribosomal protein S5 (COG0098): AVI_RS07270 (WP_015915755.1, 189 aa)
- RpsF, Ribosomal protein S6 (COG0360): AVI_RS05960 (WP_015915511.1, 153 aa)
- RpsG, Ribosomal protein S7 (COG0049): AVI_RS07165 (WP_015915736.1, 156 aa)
- RpsH, Ribosomal protein S8 (COG0096): AVI_RS07255 (WP_015915752.1, 132 aa)
- RpsI, Ribosomal protein S9 (COG0103): AVI_RS06565 (WP_015915627.1, 155 aa)
- RpsJ, Ribosomal protein S10 (COG0051): AVI_RS07180 (WP_006728688.1, 102 aa)
- RpsK, Ribosomal protein S11 (COG0100): AVI_RS07300 (WP_015915761.1, 129 aa)
- RpsL, Ribosomal protein S12 (COG0048): AVI_RS07160 (WP_003507760.1, 123 aa)
- RpsM, Ribosomal protein S13 (COG0099): AVI_RS07295 (WP_015915760.1, 122 aa)
- RpsN, Ribosomal protein S14 (COG0199): AVI_RS07250 (WP_015915751.1, 101 aa)
- RpsO, Ribosomal protein S15P/S13E (COG0184): AVI_RS00745 (WP_012654635.1, 89 aa)
- RpsP, Ribosomal protein S16 (COG0228): AVI_RS16625 (WP_015917458.1, 123 aa)
- RpsQ, Ribosomal protein S17 (COG0186): AVI_RS07230 (WP_015915747.1, 78 aa)
- RpsR, Ribosomal protein S18 (COG0238): AVI_RS05955 (WP_015915510.1, 82 aa)
- RpsS, Ribosomal protein S19 (COG0185): AVI_RS07205 (WP_015915742.1, 92 aa)
- RpsT, Ribosomal protein S20 (COG0268): AVI_RS01610 (WP_012654798.1, 88 aa)
- RpsU, Ribosomal protein S21 (COG0828): AVI_RS14890 (WP_015917126.1, 79 aa), AVI_RS16825 (WP_015917494.1, 82 aa)
